L-methionine biosynthesis via de novo pathway in Aquipseudomonas alcaligenes NBRC 14159

Class: Amino-acid biosynthesis. Proteins placed by automatic annotation (unreviewed entries).

Sub-pathway: L-homoserine from L-aspartate
Step 1 of 3: aspartate kinase (EC 2.7.2.4). Genes: lysC (PA6_012_00460, U3B6D0)
  L-aspartate + ATP = 4-phospho-L-aspartate + ADP [RHEA:23776]
Step 2 of 3: aspartate-semialdehyde dehydrogenase (EC 1.2.1.11). Genes: asd (PA6_027_01050, U3B1C6)
  L-aspartate 4-semialdehyde + phosphate + NADP(+) = 4-phospho-L-aspartate + NADPH + H(+) [RHEA:24284]
Step 3 of 3: homoserine dehydrogenase (EC 1.1.1.3). Genes: hom (PA6_010_00210, U3AX29)
  L-homoserine + NAD(+) = L-aspartate 4-semialdehyde + NADH + H(+) [RHEA:15757]

Sub-pathway: O-succinyl-L-homoserine from L-homoserine
Step 1 of 1: homoserine O-succinyltransferase (EC 2.3.1.46). Genes: metX (PA6_003_00470, U3B1W5)
  L-homoserine + succinyl-CoA = O-succinyl-L-homoserine + CoA [RHEA:22008]

Sub-pathway: L-homocysteine from O-succinyl-L-homoserine
Step 1 of 1. Genes: metZ (PA6_027_01150, U3B1D4)
  O-succinyl-L-homoserine + hydrogen sulfide = L-homocysteine + succinate [RHEA:27826]

Sub-pathway: L-methionine from L-homocysteine (MetE route)
Step 1 of 1: 5-methyltetrahydropteroyltriglutamate--homocysteine S-methyltransferase (EC 2.1.1.14). Genes: metE (PA6_045_00150, U2ZTB9)
  5-methyltetrahydropteroyltri-L-glutamate + L-homocysteine = tetrahydropteroyltri-L-glutamate + L-methionine [RHEA:21196]

Sub-pathway: L-methionine from L-homocysteine (MetH route)
Step 1 of 1: methionine synthase (EC 2.1.1.13). Genes: metH (PA6_006_00820, U3B3F5)
  (6S)-5-methyl-5,6,7,8-tetrahydrofolate + L-homocysteine = (6S)-5,6,7,8-tetrahydrofolate + L-methionine [RHEA:11172]
